Clusters of the STRING functional association network
Organism: Pseudoalteromonas piscicida
Each line gives the genes, then the name.

flgL, flgK, flgJ, flgI, flgH, flgG, flgF, flgE, flgD, flgC, flgB -> Flagella basal body rod protein, and Bacterial-type flagellum basal body, distal rod
flgJ, flgF, flgD, flgC, flgB -> Flagella basal body rod protein, and Mannosyl-glycoprotein endo-beta-N-acetylglucosaminidase
fliS, fliD, flaG, fliC-2, fliC-3 -> Secreted, and Bacterial flagellum biogenesis
cheW, cheW-2, cheB, cheA, cheZ, cheY -> CheW-like domain, and Protein phosphatase
mcp, cheR, cheV, mcp-2, KJY91953.1, mcp-3, KJY91211.1, cheY-2, cheA-2, cheW-3, mcp-7, cheR-2, cheD, cheB-2, cheX, KJY90001.1, KJY90037.1, mcp-10, KJY89355.1, KJY89143.1, KJY89154.1, cheB-3, cheD-2, cheR-3, mcp-11, cheA-3, KJY89160.1, cheY-3, mcp-12, cheW-4, cheC, mcp-13, mcp-14, mcp-16, mcp-17, cheY-4, mcp-18, KJY87198.1, mcp-19, KJY86998.1, KJY86214.1, KJY85850.1, mcp-22, KJY85541.1, cheV-2 -> Taxis, and MCP methyltransferase, CheR-type
mcp, cheR, cheV, mcp-2, KJY91953.1, mcp-3, KJY91211.1, cheY-2, cheA-2, cheW-3, mcp-7, cheR-2, cheD, cheB-2, KJY90001.1, mcp-10, KJY89355.1, KJY89154.1, cheB-3, cheD-2, cheR-3, mcp-11, cheA-3, KJY89160.1, cheY-3, mcp-12, cheW-4, mcp-13, mcp-14, mcp-16, mcp-17, cheY-4, mcp-18, mcp-19, KJY86998.1, KJY86214.1, mcp-22, KJY85541.1, cheV-2 -> Taxis, and MCP methyltransferase, CheR-type
cheR, cheV, mcp-2, mcp-3, cheY-2, cheA-2, cheW-3, mcp-7, cheR-2, cheD, cheB-2, KJY90001.1, mcp-10, KJY89355.1, KJY89154.1, cheB-3, cheD-2, cheR-3, mcp-11, cheA-3, KJY89160.1, cheY-3, mcp-12, cheW-4, mcp-13, mcp-14, mcp-16, mcp-17, cheY-4, mcp-18, mcp-19, KJY86998.1, mcp-22, cheV-2 -> Bacterial chemotaxis, and CheW-like domain
argS, pheS, pheT, metG, tyrS, asnS, glnS, proS, ileS, leuS -> Aminoacyl-tRNA synthetase
cheR, cheV, mcp-3, cheY-2, cheA-2, cheW-3, mcp-7, cheR-2, cheD, cheB-2, KJY90001.1, mcp-10, mcp-13, mcp-16, mcp-17, mcp-18, KJY86998.1, mcp-22, cheV-2 -> Bacterial chemotaxis
cheR, cheV, cheY-2, cheA-2, cheW-3, mcp-7, cheR-2, cheD, cheB-2, mcp-10, mcp-18, KJY86998.1, mcp-22, cheV-2 -> Bacterial chemotaxis
cheA-2, cheW-3, mcp-7, cheR-2, cheD, cheB-2 -> Mixed, incl. Protein-glutamine glutaminase activity, and Chemotaxis protein methyltransferase CheR
cheR, cheV, mcp-18, mcp-22, cheV-2 -> Chemotaxis response regulator CheV, and MCP methyltransferase, CheR-type
argS, metG, proS, ileS, leuS -> Aminoacyl-tRNA synthetase, class Ia, anticodon-binding
KJY89154.1, cheB-3, cheD-2, cheR-3, mcp-11, cheA-3, KJY89160.1, cheY-3, mcp-12, cheW-4 -> Mixed, incl. Protein-glutamine glutaminase activity, and CheW-like domain
cheB-3, cheR-3, cheA-3, mcp-12, cheW-4 -> Chemotaxis protein methyltransferase CheR, and CheW-like domain
KJY90201.1, KJY90202.1, rstA, KJY90204.1, KJY90205.1, KJY90206.1, KJY90207.1, rstA-2, KJY90209.1, KJY87095.1, KJY86159.1, KJY86160.1, KJY86161.1, KJY86162.1, KJY85285.1, KJY85286.1 -> Mixed, incl. Spondin, N-terminal domain superfamily, and Protein of unknown function DUF3019
KJY90205.1, KJY90206.1, KJY90207.1, rstA-2, KJY90209.1 -> Mixed, incl. Protein of unknown function DUF3019, and MltA-interacting MipA
KJY87095.1, KJY86159.1, KJY86160.1, KJY86161.1, KJY86162.1 -> Spondin, N-terminal domain superfamily, and Ketone catabolic process
KJY85301.1, KJY85302.1, uvrD, kch-2, KJY85307.1 -> Mixed, incl. Ion channel, and Leucine-binding protein domain
KJY88944.1, KJY88945.1, phoP, phoQ, KJY88948.1 -> YCII-related, and Cationic antimicrobial peptide (CAMP) resistance
KJY85883.1, KJY85885.1, hrpA, KJY85887.1, KJY85888.1 -> Mixed, incl. CBS domain-containing protein, bacteria, and Helicase-associated domain
KJY89767.1, fecA, KJY89769.1, KJY89770.1, KJY89771.1, ilvY -> Mixed, incl. Fatty acid hydroxylase, and TonB-dependent receptor, conserved site
KJY91061.1, queA, tgt, yajC, secD, secF, KJY91068.1, KJY91069.1, KJY91070.1, KJY89164.1, KJY89166.1, KJY89167.1, KJY89168.1, KJY89169.1, queF, queC, queE -> Mixed, incl. Queuosine metabolic process, and SecD/SecF GG Motif
queA, tgt, yajC, secD, secF, KJY91068.1 -> SecD/SecF GG Motif, and Queuosine biosynthesis
KJY89164.1, KJY89166.1, KJY89167.1, KJY89168.1, KJY89169.1 -> Mixed, incl. PAS fold, and Cytosolic acyl coenzyme A thioester hydrolase
KJY90650.1, greB, ompR, envZ, KJY90654.1, KJY90655.1, KJY90683.1 -> Mixed, incl. YqgF/RNase H-like domain, and Transcription elongation factor GreA/GreB
KJY91829.1, KJY91597.1, KJY91598.1, KJY91599.1, KJY91600.1, KJY91601.1, KJY91602.1, KJY91603.1, KJY89240.1, KJY89241.1, KJY89242.1, KJY89243.1, KJY89244.1, KJY89245.1, KJY89246.1, KJY89247.1, qseC, KJY89249.1, KJY89250.1, KJY89251.1, KJY89252.1, cspA-2, KJY89298.1, KJY89016.1, KJY89017.1, KJY89018.1, eptA -> Mixed, incl. Sulfatase, and Transcriptional regulatory protein WalR-like
KJY91829.1, KJY89240.1, KJY89241.1, KJY89242.1, KJY89243.1, KJY89244.1, KJY89245.1, KJY89246.1, KJY89247.1, qseC, KJY89249.1, KJY89250.1, KJY89251.1, cspA-2, KJY89298.1, KJY89016.1, KJY89017.1, KJY89018.1, eptA -> Mixed, incl. Sulfatase, and Major Facilitator Superfamily
KJY89242.1, KJY89243.1, KJY89244.1, KJY89245.1, KJY89246.1, KJY89247.1, qseC, KJY89249.1, KJY89250.1, KJY89251.1 -> Mixed, incl. Haem oxygenase-like, multi-helical, and CoA-ligase activity
KJY89242.1, KJY89243.1, KJY89244.1, KJY89245.1, KJY89246.1 -> Mixed, incl. Haem oxygenase-like, multi-helical, and CoA-ligase activity
KJY91829.1, KJY89016.1, KJY89017.1, KJY89018.1, eptA -> Sulfatase, and Transcriptional regulatory protein WalR-like
KJY91598.1, KJY91599.1, KJY91600.1, KJY91601.1, KJY91602.1, KJY91603.1 -> Mixed, incl. DJ-1/PfpI, and Transaminase activity
KJY92425.1, KJY92426.1, KJY92427.1, KJY92428.1, KJY92429.1, ampC, KJY89759.1, KJY89760.1, KJY89761.1, KJY89762.1 -> Mixed, incl. Phospholipase activity, and Sodium:neurotransmitter symporter
ampC, KJY89759.1, KJY89760.1, KJY89761.1, KJY89762.1 -> Mixed, incl. Sodium:neurotransmitter symporter, and Beta-lactamase-related
KJY92425.1, KJY92426.1, KJY92427.1, KJY92428.1, KJY92429.1 -> Mixed, incl. Phospholipase activity, and Protein of unknown function DUF3019
hhoB, degQ, zapE, KJY86728.1, KJY83811.1, KJY83812.1 -> Mixed, incl. Peptidase S1C, and OmpA-like transmembrane domain
dppF, dppD, dppC, dppB, dppA, pspF, pspA, pspB, pspC, KJY88049.1, ycjF, phhA, phhB, KJY86706.1, KJY86707.1, KJY86708.1, KJY86709.1, KJY86710.1, KJY86711.1, dusA -> Mixed, incl. Cellular response to virus, and PspC domain
dppF, dppD, dppC, dppB, dppA, pspF, pspA, pspB, pspC, KJY88049.1, ycjF -> Mixed, incl. Cellular response to virus, and MetI-like superfamily
pnp, rph, rhlB, rho, engB, rpsA, vacB, rlmB, rrmJ, rne, deaD, rbgA, KJY85837.1, yebU, tmcA -> Mixed, incl. S1 domain, and ATP-dependent activity, acting on RNA
dppF, dppD, dppC, dppB, dppA -> MetI-like superfamily, and Amide transport
